AGORA2 Clostridiales incertae sedis nov ERR1022334: Cholesterol metabolism
Organism: Clostridiales incertae sedis nov ERR1022334
3 reactions and 2 genes.

1. Dimethylallyltranstransferase, EC 2.5.1.1
   Dimethylallyl diphosphate + Isopentenyl diphosphate -> Geranyl diphosphate + Diphosphate  (cytosol)

2. Geranyltranstransferase, EC 2.5.1.10
   Geranyl diphosphate + Isopentenyl diphosphate -> Farnesyl diphosphate + Diphosphate  (cytosol)
   Genes: Clostridiales_incertae_sedis_nov_ERR1022334.RAST.CDS.1952

3. Farnesyltranstransferase (Trans, Trans, Cis-Geranylgeranyl Diphosphate-Generating), EC 2.5.1.-
   Farnesyl diphosphate + Isopentenyl diphosphate -> Diphosphate + trans,trans,cis-Geranylgeranyl diphosphate  (cytosol)
   Genes: Clostridiales_incertae_sedis_nov_ERR1022334.RAST.CDS.2462

Genes: Clostridiales_incertae_sedis_nov_ERR1022334.RAST.CDS.2462, Clostridiales_incertae_sedis_nov_ERR1022334.RAST.CDS.1952